Lipopolysaccharide biosynthesis in Sterolibacterium denitrificans

Class: Bacterial outer membrane biogenesis. Proteins placed by automatic annotation (unreviewed entries).

Member: 3-deoxy-8-phosphooctulonate synthase (EC 2.5.1.55). Genes: kdsA (SDENCHOL_20321, A0A7Z7HS58)
  D-arabinose 5-phosphate + phosphoenolpyruvate + H2O = 3-deoxy-alpha-D-manno-2-octulosonate-8-phosphate + phosphate [RHEA:14053]
